Organism: Daucus carota
Source: MapMan bin assignment (PLAZA 5.0)

Genes assigned to this bin (6):
DCAR_002668, DCAR_005283, DCAR_011636, DCAR_024110, DCAR_026814, DCAR_030297

MapMan bin: Protein modification > phosphorylation > TKL protein kinase superfamily > protein kinase (LRR-IX)
Identifier: 18.4.1.9
Parent bin: Protein modification > phosphorylation > TKL protein kinase superfamily
